MICA: predicted functional interactions
Reactome functional interaction network. Organism: Homo sapiens.

MICA has a predicted functional interaction (classifier score) with MICB (0.94).